# Glycerolipid metabolism - Ferroplasma acidarmanus
KEGG pathway fac00561
Organism: Ferroplasma acidarmanus (Prokaryotes > Archaea > Thermoplasmatota > Ferroplasma)
Projected from a reference pathway through KEGG orthologs, so not all of it need apply to this organism.
Class: Metabolism > Lipid metabolism

Reactions:
- UDP-glucose => UDP-6-sulfoquinovose. UDP-glucose + Sulfite <=> UDP-6-sulfoquinovose + H2O (R05775, EC 3.13.1.1). Catalysed by UDP-sulfoquinovose synthase: FACI_IFERC01G0446.
- Glycerol => sn-Glycerol 3-phosphate. ATP + Glycerol <=> ADP + sn-Glycerol 3-phosphate (R00847, EC 2.7.1.30). Catalysed by glycerol kinase: FACI_IFERC01G1845.
- D-Glycerate => 2-Phospho-D-glycerate. D-Glycerate + ATP <=> 2-Phospho-D-glycerate + ADP (R08572, EC 2.7.1.165). Catalysed by glycerate 2-kinase: FACI_IFERC01G1867.

Compounds on the reference map, across all species:
UDP-glucose; Acyl-CoA; sn-Glycerol 3-phosphate; D-Glucose 1-phosphate; Glycerone phosphate; Glycerol; Fatty acid; Acyl-[acyl-carrier protein]; Glycerone; 3-Phospho-D-glycerate; D-Glycerate; Phosphatidate; Triacylglycerol; D-Glyceraldehyde; 2-Phospho-D-glycerate; 1,2-Diacyl-sn-glycerol; 1-Acyl-sn-glycerol 3-phosphate; 3-Hydroxypropanal; 1-Acylglycerol; Acyl phosphate; Propane-1,3-diol; 1,2-Diacyl-3-beta-D-galactosyl-sn-glycerol; 3-D-Glucosyl-1,2-diacylglycerol; 2-Acyl-3-O-(beta-D-galactosyl)-sn-glycerol; 1,2-Diacyl-3-[3-(alpha-D-N-acetylneuraminyl)-beta-D-galactosyl]-sn-glycerol; 3-beta-D-Galactosyl-sn-glycerol; Digalactosyl-diacylglycerol; Acyl1-monogalactosyl-diacylglycerol; Diglucosyldiacylglycerol; Glycerophosphoglycoglycerolipid; Lipoteichoic acid; 1,2-Diacyl-3-alpha-D-glucosyl-sn-glycerol; alpha-Kojibiosyldiacylglycerol; UDP-6-sulfoquinovose; Sulfoquinovosyldiacylglycerol; Glycerophosphoglycoglycerolipid; Lipoteichoic acid; 1,2-Diacyl-3-O-[beta-D-galactosyl-(1->6)-beta-D-galactosyl]-sn-glycerol

Related pathways:
- Glycolysis / Gluconeogenesis; Fatty acid degradation; Glycerophospholipid metabolism
